One subsystem of 9755 (GEMsforTrophicLevels), a genome-scale metabolic model of Physeter macrocephalus: 10 reactions and 143 genes.

- H2O + PPi => H+ + 2 Pi in the endoplasmic reticulum. HMR_3975 (EC 3.6.1.1), encoded by PPA2 or ENSPCTG00005001091 or PRUNE1 or PPA1 or LHPP or LOC102982435. PMID 10542310, 16300924.
- H2O + PPi => H+ + 2 Pi in the cytosol. HMR_3977 (EC 3.6.1.1), encoded by PPA2 or ENSPCTG00005001091 or PRUNE1 or PPA1 or LHPP or LOC102982435. PMID 10542310, 16300924.
- H2O + PPi => H+ + 2 Pi in the peroxisome. HMR_3979 (EC 3.6.1.1), encoded by PPA2 or ENSPCTG00005001091 or PRUNE1 or PPA1 or LHPP or LOC102982435. PMID 10542310, 16300924.
- FADH2 + ubiquinone <=> FAD + ubiquinol in the mitochondria. HMR_6911 (EC 1.5.5.1), encoded by SDHC or ETFDH or ETFA or ENSPCTG00005020003.
- H2O + PPi => H+ + 2 Pi in the mitochondria. HMR_6912 (EC 3.6.1.1), encoded by PPA2 or ENSPCTG00005001091 or PRUNE1 or PPA1 or LHPP or LOC102982435. PMID 10542310, 16300924.
- ADP [mitochondria] + Pi [mitochondria] + 3 H+ [inner mitochondria] => ATP [mitochondria] + 2 H+ [mitochondria] + H2O [mitochondria]. HMR_6916 (EC 3.6.1.3, 3.6.1.5, 3.6.3.1, 3.6.3.10, 3.6.3.14, 3.6.3.8, 3.6.3.9, 3.6.4.3, 3.6.4.4, 3.6.4.6, 3.6.4.12, 3.6.4.13), encoded by (ENSPCTG00005001826 or ATP5F1B) and (ENSPCTG00005015237 or ENSPCTG00005022745) and (LOC102974376 or ATP5MJ or ENSPCTG00005008020 or LOC102988806) and (ENSPCTG00005004464 or ATP5MG or LOC102978713) and (ENSPCTG00005001650 or ATP5MK) and (ENSPCTG00005000416 or ENSPCTG00005002233 or ENSPCTG00005004478 or ENSPCTG00005004484 or ENSPCTG00005007388 or ENSPCTG00005010738 or ENSPCTG00005018056) and ATP5PF and ATP5PB and ATP5PO and ATP5F1C and ATP5PD and ATP5MC3 and ENSPCTG00005007616 and ATP5F1A and ATP5ME and ATP5F1D. PMID 2687158.
- 5 H+ [mitochondria] + NADH [mitochondria] + ubiquinone [mitochondria] => NAD+ [mitochondria] + ubiquinol [mitochondria] + 4 H+ [inner mitochondria]. HMR_6921 (EC 1.6.5.3), encoded by (LOC102980395 or NDUFAB1) and (NDUFB4 or LOC102988963) and (LOC112066265 or ENSPCTG00005002227) and (LOC102987521 or NDUFC1 or ENSPCTG00005022666) and (NDUFB3 or ENSPCTG00005002982) and (LOC102981112 or LOC112066518 or LOC102990603) and (LOC102977740 or NDUFV3) and (LOC102973178 or NDUFV1) and (NDUFA3 or ENSPCTG00005009720) and (ENSPCTG00005000385 or ENSPCTG00005000399 or NDUFV2) and (ENSPCTG00005014748 or ENSPCTG00005015570 or ENSPCTG00005020310 or ENSPCTG00005021570) and (ENSPCTG00005013208 or ENSPCTG00005016924 or ENSPCTG00005017342 or ENSPCTG00005019271 or ENSPCTG00005022192) and (ENSPCTG00005000408 or ENSPCTG00005001938 or ENSPCTG00005005929 or ENSPCTG00005007379 or ENSPCTG00005010688 or ENSPCTG00005010726 or ENSPCTG00005012527 or ENSPCTG00005016867 or ENSPCTG00005020954) and NDUFS2 and NDUFB6 and NDUFS6 and NDUFB5 and NDUFS5 and NDUFA12 and NDUFS4 and NDUFS1 and NDUFB9 and NDUFB11 and NDUFC2 and NDUFA10 and NDUFS8 and NDUFA13 and NDUFA11 and ENSPCTG00005013491 and NDUFA8 and NDUFB8 and NDUFB7 and NDUFA2 and NDUFS3 and NDUFS7 and NDUFA6 and ENSPCTG00005021450 and NDUFB10. PMID 8443209.
- 4 ferrocytochrome C [mitochondria] + 8 H+ [mitochondria] + O2 [mitochondria] => 4 ferricytochrome C [mitochondria] + 2 H2O [mitochondria] + 4 H+ [inner mitochondria]. HMR_6914 (EC 1.9.3.1), encoded by (COX6A1 or ENSPCTG00005018311) and (LOC114486535 or COX7A2) and (COX7B or LOC112066137) and (LOC102980589 or COX5B or LOC102985671) and (COX8A or ENSPCTG00005014450) and (ENSPCTG00005007524 or COX5A) and COX7B2 and COX4I1 and COX6A2 and COX7C and COX6B1 and COX7A1 and COX4I2 and ENSPCTG00005015767 and COX6B2. PMID 3030416.
- 2 ferricytochrome C [mitochondria] + 2 H+ [mitochondria] + ubiquinol [mitochondria] => 2 ferrocytochrome C [mitochondria] + ubiquinone [mitochondria] + 4 H+ [inner mitochondria]. HMR_6918 (EC 1.10.2.2), encoded by (LOC102993375 or UQCR11) and (ENSPCTG00005003342 or UQCRC2 or ENSPCTG00005015982) and (LOC102980309 or LOC102977972 or UQCRB or LOC102974932) and (UQCRQ or LOC102990963) and CYC1 and UQCRC1 and UQCRH and UQCRFS1. PMID 459885.
- 4 ferrocytochrome C [mitochondria] + 7.92 H+ [mitochondria] + O2 [mitochondria] => 4 ferricytochrome C [mitochondria] + 1.96 H2O [mitochondria] + 0.02 O2- [mitochondria] + 4 H+ [inner mitochondria]. CYOOm3i, encoded by (COX6A1 or ENSPCTG00005018311) and (LOC114486535 or COX7A2) and (COX7B or LOC112066137) and (LOC102980589 or COX5B or LOC102985671) and (COX8A or ENSPCTG00005014450) and (ENSPCTG00005007524 or COX5A) and COX7B2 and COX4I1 and COX6A2 and COX7C and COX6B1 and COX7A1 and COX4I2 and ENSPCTG00005015767 and COX6B2.

Subsystem: Oxidative phosphorylation